16bestgem Pythium ultimum: peptidoglycan recycling I
Organism: Globisporangium ultimum
3 reactions and 5 genes.

1. UTP:N-acetyl-alpha-D-glucosamine-1-phosphate uridylyltransferase (NAG1P-URIDYLTRANS-RXN)
   UTP + N-acetyl-α-D-glucosamine 1-phosphate + H+ → UDP-N-acetyl-α-D-glucosamine + diphosphate  (cytosol)
   Genes: (PYU1_T002992) or (PYU1_T000992)

2. Phosphoenolpyruvate:UDP-N-acetyl-D-glucosamine (UDPNACETYLGLUCOSAMENOLPYRTRANS-RXN)
   UDP-N-acetyl-α-D-glucosamine + phosphoenolpyruvate → UDP-N-acetyl-α-D-glucosamine-enolpyruvate + phosphate  (cytosol)
   Genes: (PYU1_T011632) or (PYU1_T007791)

3. N-Acetyl-D-glucosamine-6-phosphate amidohydrolase (NAG6PDEACET-RXN)
   H2O + N-acetyl-D-glucosamine 6-phosphate → D-glucosamine 6-phosphate + acetate  (cytosol)
   Genes: PYU1_T006899

Genes: PYU1_T002992, PYU1_T000992, PYU1_T006899, PYU1_T011632, PYU1_T007791